# Photosynthesis > photophosphorylation > photosystem II > assembly > assembly factor (LTO1)

Organism: Manihot esculenta
Source: MapMan bin assignment (MapMan store resource 540)

Genes assigned to this bin (1):
- LOC110611322 (thiol-disulfide oxidoreductase LTO1)

Identifier: 1.1.1.3.16
Parent bin: Photosynthesis > photophosphorylation > photosystem II > assembly
